# LOC107762610 targets

Organism: Nicotiana tabacum
Source: PlantRegMap

Genes with the motif in their promoter (910):
LOC107775456, LOC107812664, LOC107828470, LOC107767625, LOC107760575, LOC107776603, LOC107788220, LOC107796119, LOC107775242, LOC107828061, LOC107793394, LOC107772259, LOC107788528, LOC107803679, LOC107817774, LOC107760798, LOC107826760, LOC107776366, LOC107823043, LOC107778982, LOC107790509, LOC107820868, psbH, LOC107776517, LOC107773782,
orf119b, LOC107785138, LOC107804084, LOC107805901, LOC107824071, LOC107780298, LOC107803136, LOC107826917, LOC107765005, LOC107822505, LOC107779206, LOC107763054, LOC107796045, LOC107826441, LOC107823430, LOC107801760, LOC107793674, LOC107829369, TRNAA-CGC, LOC107805512, LOC107784750, LOC107807346, LOC107779980, LOC107827386, LOC107765685,
LOC107775765, LOC107828799, LOC107792940, LOC107794549, LOC107829341, LOC107800989, LOC107786508, LOC107815115, LOC107794359, LOC107802820, LOC107786373, LOC107803275, LOC107830748, LOC107796039, LOC107812026, LOC107783288, TRNAV-AAC, LOC107758906, LOC107814828, LOC107773644, LOC107769815, LOC107776336, LOC107825836, LOC107787105, LOC107789620,
LOC107772428, LOC107759927, LOC107761951, LOC107797529, LOC107773264, LOC107811531, LOC107777192, LOC107801372, LOC107807022, LOC107790405, LOC107798279, LOC107803766, LOC107778803, LOC107797429, LOC107767172, LOC107764478, LOC107778579, LOC107828130, LOC107762251, LOC107783075, LOC107779255, LOC107812670, LOC107831912, LOC107784067, LOC107790085,
LOC107767784, LOC107823570, LOC107768076, LOC107820573, LOC107826300, LOC107772930, LOC107777748, LOC107783207, LOC107805369, LOC107770923, LOC107793453, LOC107779902, LOC107775081, LOC107768547, LOC107823390, LOC107811125, LOC107765442, LOC107759241, LOC107803105, LOC107816134, LOC107815045, LOC107784361, LOC107774247, LOC107803737, LOC107786230,
LOC107781782, LOC107819016, LOC107794414, LOC107820808, LOC107799861, LOC107763144, LOC107784413, LOC107773030, LOC107777986, LOC107798838, LOC107825641, LOC107831802, LOC107760907, LOC107797610, LOC107795535, LOC107787670, LOC107793963, LOC107796504, LOC107812814, LOC107803829, LOC107760120, LOC107768106, LOC107761960, LOC107824288, LOC107821283,
LOC107826016, LOC107798514, LOC107781959, LOC107765053, LOC107778321, LOC107826301, LOC107799234, LOC107798532, LOC107761777, LOC107821180, LOC107812112, LOC107809942, LOC107802402, LOC107797609, TRNAL-UAA, LOC107787934, LOC107811669, LOC107797961, LOC107791861, TRNAN-GUU, LOC107828960, LOC107821972, LOC107775812, LOC107832342, LOC107763195,
LOC107801665, LOC107760147, LOC107819675, LOC107830265, LOC107775646, LOC107800151, LOC107792970, LOC107827475, LOC107811214, LOC107794832, LOC107806162, LOC107826369, LOC107816665, LOC107769729, LOC107801786, LOC107761897, LOC107787867, LOC107776093, LOC107808614, LOC107766200, LOC107769421, LOC107808153, LOC107820012, LOC107794536, LOC107823484,
LOC107812157, LOC107797752, LOC107809759, LOC107763709, LOC107799920, LOC107762961, LOC107827411, LOC107784210, LOC107771903, LOC107794485, LOC107812419, TRNAR-UCU, LOC107788632, LOC107818124, LOC107785783, LOC107758945, LOC107809608, LOC107786269, LOC107769701, LOC107782609, LOC107768217, LOC107768829, LOC107770743, LOC107822775, LOC107797689,
LOC107830432, LOC107761464, LOC107774911, LOC107787287, TRNAF-GAA, LOC107805231, rrn26, LOC107769273, LOC107815675, LOC107792842, LOC107799894, LOC107797811, LOC107807493, LOC107807573, LOC107790257, LOC107778762, LOC107826057, LOC107830300, LOC107763773, LOC107831268, LOC107801278, LOC107762042, LOC107804977, LOC107783145, LOC107774367,
LOC107777090, LOC107759637, LOC107810778, LOC107788942, LOC107763293, LOC107763135, LOC107815885, LOC107773932, LOC107802551, LOC107802575, LOC107829362, LOC107817709, LOC107805887, LOC107801474, LOC107797924, LOC107761344, LOC107792878, LOC107829382, LOC107775074, LOC107804238, LOC107765102, LOC107794261, LOC107795598, LOC107760805, LOC107819133,
LOC107829486, LOC107828106, LOC107769112, LOC107817939, LOC107832470, LOC107805972, LOC107788194, LOC107762435, LOC107786490, LOC107784142, LOC107772140, LOC107806879, LOC107782645, LOC107796046, LOC107814753, LOC107800954, LOC107811404, LOC107761385, LOC107763915, LOC107798760, LOC107782007, LOC107792805, LOC107821263, LOC107823517, LOC107759563,
LOC107762953, LOC107823663, LOC107825948, LOC107782164, LOC107825211, LOC107825968, LOC107819120, LOC107771120, LOC107829724, LOC107824567, LOC107807521, LOC107768685, LOC107770980, LOC107832005, LOC107818175, LOC107776951, LOC107826388, LOC107812556, LOC107827045, LOC107803319, LOC107763665, LOC107791175, LOC107832829, LOC107780305, LOC107791242,
LOC107785878, LOC107765145, LOC107799566, LOC107793127, LOC107789876, LOC107774088, LOC107827048, LOC107799096, LOC107769800, LOC107800655, LOC107808698, LOC107807093, LOC107832192, LOC107817757, LOC107821338, LOC107767497, LOC107776612, LOC107793832, LOC107790522, LOC107767532, LOC107807226, LOC107773888, LOC107764160, LOC107809073, LOC107816378,
LOC107779666, LOC107765945, LOC107803979, LOC107778881, TRNAK-CUU, LOC107779664, LOC107830428, LOC107801829, LOC107830973, LOC107825241, LOC107808191, LOC107788184, LOC107800743, LOC107760028, LOC107785372, LOC107804107, LOC107820859, LOC107760755, LOC107826426, LOC107768777, LOC107805502, LOC107825665, TRNAT-UGU, LOC107785929, LOC107769787,
LOC107762576, LOC107797239, LOC107813552, LOC107780140, LOC107770317, LOC107808507, LOC107811343, LOC107795585, LOC107823554, LOC107817228, LOC107793271, LOC107774857, LOC107773892, LOC107801638, LOC107817515, LOC107823441, LOC107826947, LOC107793196, LOC107831744, LOC107806605, LOC107790812, LOC107791353, LOC107767443, LOC107770540, LOC107821502,
LOC107787410, LOC107782006, LOC107785194, LOC107785949, LOC107832288, LOC107790228, LOC107768107, LOC107821857, LOC107785028, LOC107783801, LOC107827455, LOC107814818, LOC107779694, LOC107801274, LOC107779028, LOC107804366, LOC107832800, LOC107790267, LOC107813197, LOC107820034, LOC107789999, LOC107792454, LOC107784086, LOC107786679, LOC107765318,
LOC107791732, LOC107789704, LOC107785027, LOC107817722, LOC107777281, LOC107798862, LOC107815185, LOC107770316, LOC107759308, LOC107776619, LOC107819272, LOC107816635, LOC107827686, LOC107781772, LOC107819273, LOC107827826, LOC107767578, LOC107819373, LOC107825490, LOC107795080, LOC107776165, LOC107828317, LOC107803545, LOC107822302, LOC107780975,
LOC107810073, LOC107804488, LOC107807049, LOC107773991, LOC107802746, LOC107789741, LOC107830357, LOC107773287, LOC107825127, LOC107808819, LOC107762049, LOC107775311, LOC107806463, LOC107796477, LOC107770273, LOC107760799, LOC107821930, LOC107828393, LOC107831046, LOC107763576, LOC107765715, LOC107761807, LOC107810544, LOC107771904, LOC107831514,
LOC107761822, LOC107818422, LOC107807966, LOC107803287, LOC107769485, LOC107773661, LOC107769948, LOC107799694, LOC107794920, LOC107776953, LOC107816901, LOC107824385, LOC107809550, LOC107780143, LOC107828568, LOC107798188, LOC107802840, LOC107830574, LOC107784236, LOC107812797, LOC107803202, LOC107783709, LOC107779710, LOC107761767, LOC107769822,
LOC107762035, LOC107819215, LOC107818505, LOC107795417, LOC107809355, LOC107829629, LOC107783648, LOC107807499, LOC107813201, LOC107813649, LOC107762515, LOC107765052, LOC107764816, LOC107797445, LOC107781212, LOC107785429, LOC107809455, LOC107802409, LOC107777126, LOC107763043, LOC107811010, LOC107776034, LOC107797266, LOC107825413, LOC107799381,
LOC107800065, LOC107801568, LOC107761462, LOC107776473, LOC107781497, LOC107811262, LOC107791490, LOC107796012, LOC107810795, LOC107823081, LOC107784391, LOC107763357, LOC107759292, LOC107760638, cox1, LOC107794982, LOC107805158, LOC107763777, LOC107826790, LOC107804226, LOC107823501, LOC107781741, LOC107798654, LOC107826006, LOC107797513,
LOC107793709, LOC107780344, LOC107824474, LOC107824281, LOC107807171, LOC107783263, LOC107785349, LOC107783624, LOC107784713, LOC107818931, LOC107801682, LOC107828072, LOC107799213, LOC107831848, LOC107798962, LOC107822776, LOC107813336, LOC107771711, LOC107820694, LOC107795816, LOC107814994, LOC107821301, LOC107762807, LOC107817285, LOC107765739,
LOC107760189, LOC107795546, LOC107822567, LOC107765008, LOC107788292, LOC107806183, LOC107815848, LOC107788994, LOC107779455, LOC107806424, LOC107794681, LOC107832370, LOC107764515, LOC107809719, LOC107819334, LOC107765938, LOC107827656, LOC107810487, LOC107795873, LOC107813443, LOC107776695, LOC107802705, LOC107806830, LOC107802335, LOC107814415,
LOC107776263, LOC107798016, LOC107828521, LOC107768312, LOC107803081, LOC107806948, LOC107804122, LOC107816832, LOC107811032, LOC107761876, LOC107767031, LOC107772709, LOC107817470, LOC107798875, LOC107786047, LOC107783137, LOC107832407, LOC107797177, LOC107826533, LOC107787951, LOC107794107, LOC107831271, LOC107774768, LOC107763938, LOC107827267,
LOC107822722, LOC107799372, LOC107829556, LOC107762100, LOC107789125, LOC107828107, LOC107794663, LOC107778972, orf109c, LOC107764414, LOC107800887, psbN, LOC107817610, LOC107820773, LOC107772227, LOC107785488, LOC107832186, LOC107778713, LOC107790931, LOC107784233, LOC107781769, LOC107816589, LOC107811070, LOC107831527, LOC107782899,
LOC107797214, LOC107803408, LOC107832578, LOC107811269, LOC107777336, LOC107810183, LOC107773173, LOC107799788, LOC107796489, LOC107826217, LOC107762134, LOC107770684, LOC107801264, LOC107792574, LOC107820209, LOC107818157, LOC107796137, LOC107811332, LOC107779416, LOC107769843, LOC107797634, LOC107778545, LOC107830575, LOC107771499, LOC107798957,
LOC107791021, LOC107825497, LOC107807241, LOC107803415, LOC107771393, LOC107827278, LOC107818377, LOC107779858, LOC107808864, LOC107764316, LOC107787174, LOC107817977, LOC107765543, LOC107762226, LOC107770599, LOC107782274, LOC107763069, LOC107787738, LOC107781831, LOC107809298, LOC107773268, LOC107777340, LOC107807375, LOC107783517, LOC107793130,
LOC107798771, LOC107821626, LOC107789637, LOC107792925, LOC107822039, LOC107801101, LOC107789861, LOC107819855, LOC107801707, LOC107773293, LOC107814056, LOC107829712, LOC107816817, LOC107808573, LOC107789975, LOC107786086, LOC107764348, LOC107810355, LOC107819866, LOC107780261, LOC107769938, LOC107831583, LOC107828383, LOC107811456, LOC107785392,
LOC107824811, LOC107765297, LOC107817276, LOC107827498, LOC107763296, LOC107819571, LOC107786081, LOC107783215, LOC107767085, LOC107773643, LOC107771546, LOC107782268, LOC107819515, LOC107795613, LOC107825824, LOC107808250, LOC107804243, LOC107823739, LOC107778882, LOC107792098, TRNAC-GCA, LOC107803388, LOC107831217, LOC107795927, LOC107780260,
LOC107797573, LOC107787771, LOC107762024, LOC107827495, LOC107795728, LOC107763826, LOC107766664, LOC107794626, LOC107804928, LOC107782540, LOC107784377, LOC107776129, LOC107766934, LOC107829535, LOC107813021, LOC107830404, LOC107802452, LOC107824846, LOC107759128, LOC107810081, LOC107770446, TRNAD-GUC, LOC107768049, LOC107764189, LOC107823219,
LOC107814180, TRNAK-UUU, LOC107827937, LOC107759847, LOC107765753, LOC107832133, LOC107771750, LOC107761147, trnK(uuu), LOC107765567, LOC107769160, LOC107800879, LOC107794697, LOC107832781, LOC107789795, LOC107816676, LOC107766215, LOC107767045, LOC107811270, LOC107815012, LOC107825581, LOC107807202, LOC107790960, LOC107789530, LOC107775835,
LOC107819111, LOC107769360, LOC107760248, LOC107769350, LOC107801296, LOC107770177, LOC107799153, LOC107792926, LOC107787188, LOC107801627, LOC107793957, LOC107810700, LOC107763367, LOC107791440, LOC107777552, LOC107781937, LOC107786123, LOC107822961, LOC107813890, LOC107806900, LOC107807907, LOC107777170, LOC107778554, LOC107832351, LOC107804297,
LOC107829081, LOC107794671, LOC107827737, LOC107773605, TRNAY-GUA, LOC107768291, LOC107763622, LOC107777265, LOC107765023, LOC107821578, LOC107810150, LOC107826932, LOC107805403, LOC107782453, LOC107808740, TRNAL-CAA, LOC107821674, LOC107817252, LOC107781982, LOC107768385, LOC107783289, LOC107821929, LOC107789756, LOC107799330, LOC107817926,
LOC107810787, LOC107764490, LOC107808477, LOC107825190, LOC107809410, LOC107768382, LOC107776062, LOC107770071, LOC107772270, LOC107794710, TRNAP-UGG, LOC107781836, LOC107825184, LOC107786243, LOC107777509, LOC107822228, LOC107808009, LOC107775830, LOC107785093, LOC107816138, LOC107831370, LOC107769099, LOC107760291, LOC107794604, LOC107800549,
LOC107831685, TRNAV-CAC, LOC107771472, LOC107764492, LOC107811633, LOC107820825, LOC107817131, LOC107829836, LOC107806118, LOC107799335, LOC107831839, LOC107764559, LOC107825408, LOC107805722, LOC107780756, LOC107788835, LOC107824140, LOC107760572, LOC107765072, LOC107784171, LOC107821043, LOC107773974, LOC107778404, LOC107781751, LOC107794204,
LOC107793738, LOC107790198, LOC107807135, LOC107802415, LOC107818577, LOC107817411, LOC107781928, LOC107821731, petB, LOC107761594
